Glyoxylate and dicarboxylate metabolism in Streptomyces viridochromogenes DSM 40736
Subsystem of EMBL GEMs Streptomyces viridochromogenes DSM 40736, a genome-scale metabolic model of Streptomyces viridochromogenes DSM 40736. It holds 3 reactions and 6 genes.
The model file names no subsystems; reactions are grouped by the subsystem or pathway that their identifiers have in BiGG, VMH, KEGG or MetaCyc, so a group may be only a fragment of its pathway.

- Glycolate + O2 -> Glyoxylate + Hydrogen peroxide in the cytosol. Glycolate oxidase (EC 1.1.3.15), encoded by WP_003987607.1 or WP_039935148.1.
- Glyoxylate + H2O + NAD+ -> 2 H+ + NADH + Oxalate in the cytosol. Glyoxylate oxidase, encoded by WP_003988430.1 or WP_003991966.1 or WP_039933549.1.
- Glycine + H2O + O2 -> Glyoxylate + Hydrogen peroxide + Ammonium in the cytosol. Glycine oxidase (EC 1.4.3.19, 1.4.3.3), encoded by WP_003991664.1.

Genes: WP_003988430.1, WP_003991966.1, WP_039933549.1, WP_003987607.1, WP_039935148.1, WP_003991664.1